Organism: Digitaria exilis
Source: MapMan bin assignment (PLAZA 5.0)

Genes assigned to this bin (15):
Dexi9B01G0025220, Dexi5B01G0030050, DexiUA01G0017640, Dexi4B01G0013640, Dexi5B01G0017750, Dexi4B01G0017440, Dexi1B01G0013050, Dexi4A01G0013550, Dexi1A01G0013830, Dexi4A01G0017830, DexiUA01G0025750, Dexi7B01G0003620, Dexi7A01G0002580, Dexi4A01G0013560, Dexi5A01G0017440

MapMan bin: Chromatin organisation > DNA methylation > RNA-directed DNA methylation (RdDM) pathway > auxiliary factor (MORC)
Identifier: 12.5.1.2
Parent bin: Chromatin organisation > DNA methylation > RNA-directed DNA methylation (RdDM) pathway
